A KEGG organism pathway
Organism: Hominenteromicrobium mulieris (Prokaryotes > Bacteria > Clostridia > Hominenteromicrobium)
Genes are placed on KEGG's reference pathway by orthology. The organism may not use every step.
Only part of this genome's gene assignments is listed here.

## Reaction sequence 1 (genes listed for only part of it)
(1) 5-Phospho-alpha-D-ribose 1-diphosphate + L-Glutamine => 5-Phosphoribosylamine. Reaction R01072.
(2) 5-Phosphoribosylamine => 5'-Phosphoribosylglycinamide. ATP + 5-Phosphoribosylamine + Glycine <=> ADP + Orthophosphate + 5'-Phosphoribosylglycinamide (R04144, EC 6.3.4.13). Catalysed by phosphoribosylamine---glycine ligase: purD (ACI0CA_13315).
(3) 5'-Phosphoribosylglycinamide => 5'-Phosphoribosyl-N-formylglycinamide. 10-Formyltetrahydrofolate + 5'-Phosphoribosylglycinamide <=> Tetrahydrofolate + 5'-Phosphoribosyl-N-formylglycinamide (R04325, EC 2.1.2.2). Catalysed by phosphoribosylglycinamide formyltransferase 1: purN (ACI0CA_13330).
(4) 5'-Phosphoribosyl-N-formylglycinamide => 2-(Formamido)-N1-(5'-phosphoribosyl)acetamidine. Reaction R04463.
(5) 2-(Formamido)-N1-(5'-phosphoribosyl)acetamidine => Aminoimidazole ribotide. ATP + 2-(Formamido)-N1-(5'-phosphoribosyl)acetamidine <=> ADP + Orthophosphate + Aminoimidazole ribotide (R04208, EC 6.3.3.1). Catalysed by phosphoribosylformylglycinamidine cyclo-ligase: purM (ACI0CA_13335).
(6) Aminoimidazole ribotide => 5-Carboxyamino-1-(5-phospho-D-ribosyl)imidazole. Reaction R07404.
(7) 5-Carboxyamino-1-(5-phospho-D-ribosyl)imidazole <=> 1-(5-Phospho-D-ribosyl)-5-amino-4-imidazolecarboxylate (R07405, EC 5.4.99.18). Catalysed by 5-(carboxyamino)imidazole ribonucleotide mutase: purE (ACI0CA_13345).
(8) 1-(5-Phospho-D-ribosyl)-5-amino-4-imidazolecarboxylate <=> 1-(5'-Phosphoribosyl)-5-amino-4-(N-succinocarboxamide)-imidazole. ATP + 1-(5-Phospho-D-ribosyl)-5-amino-4-imidazolecarboxylate + L-Aspartate <=> ADP + Orthophosphate + 1-(5'-Phosphoribosyl)-5-amino-4-(N-succinocarboxamide)-imidazole (R04591, EC 6.3.2.6). Catalysed by phosphoribosylaminoimidazole-succinocarboxamide synthase: purC (ACI0CA_11205).
(9) 1-(5'-Phosphoribosyl)-5-amino-4-(N-succinocarboxamide)-imidazole <=> 1-(5'-Phosphoribosyl)-5-amino-4-imidazolecarboxamide. 1-(5'-Phosphoribosyl)-5-amino-4-(N-succinocarboxamide)-imidazole <=> Fumarate + 1-(5'-Phosphoribosyl)-5-amino-4-imidazolecarboxamide (R04559, EC 4.3.2.2). Catalysed by adenylosuccinate lyase: purB (ACI0CA_11210).
(10) 1-(5'-Phosphoribosyl)-5-amino-4-imidazolecarboxamide => 1-(5'-Phosphoribosyl)-5-formamido-4-imidazolecarboxamide. Reaction R04560 or R06975.
(11) 1-(5'-Phosphoribosyl)-5-formamido-4-imidazolecarboxamide <=> IMP. Reaction R01127.

## Reaction sequence 2 (genes listed for only part of it)
(1) IMP => Xanthosine 5'-phosphate. IMP + NAD+ + H2O <=> Xanthosine 5'-phosphate + NADH + H+ (R01130, EC 1.1.1.205). Catalysed by IMP dehydrogenase: guaB (ACI0CA_15700).
(2) Xanthosine 5'-phosphate => GMP. ATP + Xanthosine 5'-phosphate + Ammonia <=> AMP + Diphosphate + GMP (R01230, EC 6.3.5.2). Catalysed by GMP synthase (glutamine-hydrolysing): guaA (ACI0CA_11225). Alternatively: ATP + Xanthosine 5'-phosphate + L-Glutamine + H2O <=> AMP + Diphosphate + GMP + L-Glutamate (R01231, EC 6.3.5.2). Catalysed by GMP synthase (glutamine-hydrolysing): guaA.
(3) GMP <=> GDP. ATP + GMP <=> ADP + GDP (R00332, EC 2.7.4.8). Catalysed by guanylate kinase: gmk (ACI0CA_11140).
(4) GDP <=> GTP. Reaction R00330.

## Reaction sequence 3 (genes listed for only part of it)
(1) GMP => Guanosine. GMP + H2O <=> Guanosine + Orthophosphate (R01227, EC 3.1.3.5). Catalysed by 5'/3'-nucleotidase: surE (ACI0CA_12880).
(2) Guanosine <=> Guanine. Guanosine + Orthophosphate <=> Guanine + alpha-D-Ribose 1-phosphate (R02147, EC 2.4.2.1). Catalysed by purine-nucleoside phosphorylase: deoD (ACI0CA_14095).
(3) Guanine => Xanthine. Reaction R01676.
(4) Xanthine => Urate. Reaction R02103 or R02107.

## Further reactions
  IMP => Inosine. IMP + H2O <=> Inosine + Orthophosphate (R01126, EC 3.1.3.5). Catalysed by 5'/3'-nucleotidase: surE.
  AMP => Adenosine. AMP + H2O <=> Adenosine + Orthophosphate (R00183, EC 3.1.3.5). Catalysed by 5'/3'-nucleotidase: surE.
  Inosine <=> Hypoxanthine. Inosine + Orthophosphate <=> Hypoxanthine + alpha-D-Ribose 1-phosphate (R01863, EC 2.4.2.1). Catalysed by purine-nucleoside phosphorylase: deoD.
  N6-(1,2-Dicarboxyethyl)-AMP => AMP. N6-(1,2-Dicarboxyethyl)-AMP <=> Fumarate + AMP (R01083, EC 4.3.2.2). Catalysed by adenylosuccinate lyase: purB.
  Adenine => Hypoxanthine. Adenine + H2O <=> Hypoxanthine + Ammonia (R01244, EC 3.5.4.2). Catalysed by adenine deaminase: ade (ACI0CA_07835).
  Hypoxanthine => IMP. IMP + Diphosphate <=> Hypoxanthine + 5-Phospho-alpha-D-ribose 1-diphosphate (R01132, EC 2.4.2.8). Catalysed by hypoxanthine phosphoribosyltransferase: hpt (ACI0CA_11455).
  Adenine <=> Deoxyadenosine. Deoxyadenosine + Orthophosphate <=> Adenine + 2-Deoxy-D-ribose 1-phosphate (R02557, EC 2.4.2.1). Catalysed by purine-nucleoside phosphorylase: deoD.
  dAMP <=> Deoxyadenosine. dAMP + H2O <=> Deoxyadenosine + Orthophosphate (R02088, EC 3.1.3.5). Catalysed by 5'/3'-nucleotidase: surE.
  Deoxyinosine <=> Hypoxanthine. Deoxyinosine + Orthophosphate <=> Hypoxanthine + 2-Deoxy-D-ribose 1-phosphate (R02748, EC 2.4.2.1). Catalysed by purine-nucleoside phosphorylase: deoD.
  Adenosine <=> Adenine. Adenosine + Orthophosphate <=> Adenine + alpha-D-Ribose 1-phosphate (R01561, EC 2.4.2.1). Catalysed by purine-nucleoside phosphorylase: deoD.
  Xanthine => Xanthosine 5'-phosphate. Xanthosine 5'-phosphate + Diphosphate <=> Xanthine + 5-Phospho-alpha-D-ribose 1-diphosphate (R02142, EC 2.4.2.8). Catalysed by hypoxanthine phosphoribosyltransferase: hpt.
  Xanthosine 5'-phosphate => Xanthosine. Xanthosine 5'-phosphate + H2O <=> Xanthosine + Orthophosphate (R02719, EC 3.1.3.5). Catalysed by 5'/3'-nucleotidase: surE.
  Xanthosine <=> Xanthine. Xanthosine + Orthophosphate <=> Xanthine + alpha-D-Ribose 1-phosphate (R02297, EC 2.4.2.1). Catalysed by purine-nucleoside phosphorylase: deoD.
  Guanine => GMP. GMP + Diphosphate <=> Guanine + 5-Phospho-alpha-D-ribose 1-diphosphate (R01229, EC 2.4.2.8). Catalysed by hypoxanthine phosphoribosyltransferase: hpt.
  dGTP => dGMP. dGTP + H2O <=> dGMP + Diphosphate (R01855, EC 3.6.1.-). Catalysed by XTP/dITP diphosphohydrolase: rdgB (ACI0CA_08030).
  dGMP <=> Deoxyguanosine. dGMP + H2O <=> Deoxyguanosine + Orthophosphate (R01968, EC 3.1.3.5). Catalysed by 5'/3'-nucleotidase: surE.
  dGMP <=> dGDP. ATP + dGMP <=> ADP + dGDP (R02090, EC 2.7.4.8). Catalysed by guanylate kinase: gmk.
  N6-Succino-2-amino-2'-deoxyadenylate => dZMP. N6-Succino-2-amino-2'-deoxyadenylate <=> dZMP + Fumarate (R12851, EC 4.3.2.2). Catalysed by adenylosuccinate lyase: purB.
  dZMP => dZDP. dZMP + ATP <=> dZDP + ADP (R12852, EC 2.7.4.8). Catalysed by guanylate kinase: gmk.
  Deoxyguanosine <=> Guanine. Deoxyguanosine + Orthophosphate <=> Guanine + 2-Deoxy-D-ribose 1-phosphate (R01969, EC 2.4.2.1). Catalysed by purine-nucleoside phosphorylase: deoD.
  ITP => IMP. ITP + H2O <=> IMP + Diphosphate (R00720, EC 3.6.1.66). Catalysed by XTP/dITP diphosphohydrolase: rdgB.
  XTP => Xanthosine 5'-phosphate. XTP + H2O <=> Xanthosine 5'-phosphate + Diphosphate (R02720, EC 3.6.1.66). Catalysed by XTP/dITP diphosphohydrolase: rdgB.
  dITP => 2'-Deoxyinosine 5'-phosphate. dITP + H2O <=> 2'-Deoxyinosine 5'-phosphate + Diphosphate (R03531, EC 3.6.1.66). Catalysed by XTP/dITP diphosphohydrolase: rdgB.
  3'-AMP => Adenosine. 3'-AMP + H2O <=> Adenosine + Orthophosphate (R01562, EC 3.1.3.6). Catalysed by 5'/3'-nucleotidase: surE.
  Guanosine 3'-phosphate => Guanosine. Guanosine 3'-phosphate + H2O <=> Guanosine + Orthophosphate (R02148, EC 3.1.3.6). Catalysed by 5'/3'-nucleotidase: surE.

Name of this pathway: Purine metabolism - Hominenteromicrobium mulieris
KEGG pathway hmb00230
Class: Metabolism > Nucleotide metabolism
